lipoate salvage II

Organism: Lactococcus lactis 1064-C11
Source: Lactococcus_lactis_1064_C11_PGDB PathoLogic 1.0 (computationally predicted pathway/genome database)

Identifier: PWY-6984
Pathway class: Lipoate Biosynthesis and Salvage
Evidence: computational

Reaction steps:
1. a [lipoyl-carrier protein]-N6-[(R)-lipoyl]-L-lysine + H2O => a [lipoyl-carrier protein]-L-lysine + (R)-lipoate (EC 3.5.1; RXN-13031)
   no enzyme is linked to this step in the database
2. H+ + (R)-lipoate + ATP => [(R)-lipoyl]adenylate + diphosphate (EC 2.7.7.63; RXN-8654)
   part of the overall reaction [glycine cleavage system lipoyl-carrier protein]-L-lysine + ATP + (R)-lipoate => AMP + diphosphate + a [glycine-cleavage complex H protein] N6-[(R)-lipoyl]-L-lysine + H+
   enzyme: Lipoate-protein ligase LplJ, encoded by lplJ (PPHIGDPK_01282)
3. [(R)-lipoyl]adenylate + [glycine cleavage system lipoyl-carrier protein]-L-lysine => a [glycine-cleavage complex H protein] N6-[(R)-lipoyl]-L-lysine + AMP + 2 H+ (EC 2.7.7.63; RXN-13039)
   part of the overall reaction [glycine cleavage system lipoyl-carrier protein]-L-lysine + ATP + (R)-lipoate => AMP + diphosphate + a [glycine-cleavage complex H protein] N6-[(R)-lipoyl]-L-lysine + H+
   enzyme: Lipoate-protein ligase LplJ, encoded by lplJ (PPHIGDPK_01282)
4. a [glycine-cleavage complex H protein] N6-[(R)-lipoyl]-L-lysine + a [lipoyl-carrier protein]-L-lysine => a [lipoyl-carrier protein]-N6-[(R)-lipoyl]-L-lysine + [glycine cleavage system lipoyl-carrier protein]-L-lysine (EC 2.3.1.200; RXN-13032)
   no enzyme is linked to this step in the database

Genes (1): lplJ
